# Cationic antimicrobial peptide (CAMP) resistance - Listeria marthii
KEGG pathway lmar01503
Organism: Listeria marthii (Prokaryotes > Bacteria > Bacilli > Listeria)
The steps and any description are KEGG's general ones. This genome's genes are matched to them by orthology.
Class: Human Diseases > Drug resistance: antimicrobial

Cationic antimicrobial peptides (CAMPs) play an important role in host defense against microbial infection and are key components of the innate immune response. These are found among all classes of life ranging from prokaryotes to humans. In addition to the natural peptides, thousands of synthetic variants have been produced. CAMPs weaken the integrity of the bacterial inner and outer membranes and subsequently kill bacterial cells. On the other hand, bacteria have developed a number of mechanisms against CAMPs. These resistance mechanisms include decreased affinity to CAMPs by substitution of anionic cell surface constituents with cationic molecules; biosynthesis and crosslinking of cell envelope components; external trapping mechanisms that bind or neutralize the CAMPs by direct secretion of proteins, or the release of CAMPs binding molecules from the host cell surface; membrane efflux pumps; and production of peptidases.

Interactions and regulation (reference wiring, genes placed by orthology):
- Key: -> activation, -| inhibition, => induced expression, =| repressed expression, --- binding, -+- dissociation, ..> indirect effect, -/- lost interaction, ... state change.
- dltD --- dltB
- dltC --- D-Alanine

Genes:
- LAX80_007275: N-acetylmuramoyl-L-alanine amidase [K01448; EC 3.5.1.28]
- htrA (LAX80_001440): serine protease HtrA [K04771; EC 3.4.21.107]
- dltA (LAX80_004500): D-alanine--poly(phosphoribitol) ligase subunit DltA [K03367; EC 6.1.1.13]
- dltB (LAX80_004495): D-alanyl-lipoteichoic acid biosynthesis protein DltB [K03739]
- dltC (LAX80_004490): D-alanine--poly(phosphoribitol) ligase subunit DltC [K14188; EC 6.1.1.13]
- dltD (LAX80_004485): D-alanyl-lipoteichoic acid biosynthesis protein DltD [K03740]
- mprF (LAX80_008260): bifunctional lysylphosphatidylglycerol flippase/synthetase MprF [K14205; EC 2.3.2.3]
